Bv3_049330_hurx targets
Beta vulgaris, PlantRegMap

Method: promoter scan with the factor's binding motif, no further support

Genes with the motif in their promoter (466):
Bv1_000120_fdjg, Bv1_001040_xizw, Bv1_001260_iquc, Bv1_002890_zepi, Bv1_004550_iyof, Bv1_005700_swxz, Bv1_005930_jsht, Bv1_006600_jood, Bv1_006990_neip, Bv1_007500_twzc, Bv1_008560_zkoj, Bv1_010920_pamq, Bv1_011310_kojx, Bv1_011800_wchw, Bv1_012160_icjc, Bv1_012500_wrja, Bv1_013710_uqrf, Bv1_013901z188, Bv1_015650_xstx, Bv1_015820_oeuc, Bv1_016640_jpjp, Bv1_016700_orqr, Bv1_016710_czng, Bv1_018840_koym, Bv1_018850_cxrt,
Bv1_019090_rims, Bv1_020130_eqxy, Bv1_020270_otir, Bv1_020691z260, Bv1_020740_tpwj, Bv1_020820_hfrm, Bv1_021220_mkiz, Bv1_021880_jeoj, Bv1_022600_rysj, Bv2_024290_rmpf, Bv2_025120_nfyw, Bv2_025300_tzou, Bv2_026850_aizd, Bv2_028070_uprf, Bv2_028710_xwtz, Bv2_028720_kyef, Bv2_030170_sshk, Bv2_030930_jgfu, Bv2_031390_yuam, Bv2_031480_ngng, Bv2_034200_yuhq, Bv2_034390_guog, Bv2_035910_omyn, Bv2_036340_ccce, Bv2_036570_mwnn,
Bv2_036941z420, Bv2_037100_yjco, Bv2_037170_kqeg, Bv2_037180_ecra, Bv2_037421z435, Bv2_037740_retg, Bv2_039390_aygx, Bv2_039810_mejm, Bv2_039980_jfea, Bv2_040260_zkee, Bv2_040330_ners, Bv2_040420_moun, Bv2_041211z568, Bv2_041410_osdk, Bv2_041720_ehdz, Bv2_042130_yxqm, Bv2_042780_fita, Bv2_043910_atme, Bv2_044170_pfff, Bv2_044290_czcx, Bv2_047030_yrqd, Bv2_047600_uhic, Bv2_047710_fecm, Bv2_047721z673, Bv3_048440_nhfp,
Bv3_048880_oeik, Bv3_049500_swjs, Bv3_049540_tffq, Bv3_050730_pwik, Bv3_053850_jmwi, Bv3_053930_gxkr, Bv3_053960_gwqm, Bv3_054180_pcrr, Bv3_054650_cpgx, Bv3_054850_pyaq, Bv3_055220_osmq, Bv3_055410_ufzo, Bv3_055630_uscx, Bv3_056520_mqpy, Bv3_057210_exji, Bv3_057750_kgww, Bv3_057881z736, Bv3_058510_ugws, Bv3_058570_mnne, Bv3_059350_gtek, Bv3_059380_haqg, Bv3_060030_ydrw, Bv3_060310_cykg, Bv3_060580_smcc, Bv3_061860_uwfi,
Bv3_062770_jckn, Bv3_062970_usen, Bv3_063290_dpra, Bv3_064720_desq, Bv3_065380_unuw, Bv3_065450_zowy, Bv3_065470_yjpa, Bv3_066260_pfys, Bv3_067040_qmhg, Bv3_067490_krpr, Bv3_067650_ithk, Bv3_068040_epjf, Bv3_068050_qhqx, Bv3_068090_nzrr, Bv3_068890_oryo, Bv3_069670_rpto, Bv4_071410_jrds, Bv4_071670_rpwd, Bv4_072120_puin, Bv4_075710_apcq, Bv4_075720_pmcc, Bv4_077040_zyrf, Bv4_077070_kick, Bv4_077320_fhcp, Bv4_077500_xiak,
Bv4_077520_cgwg, Bv4_077860_jqdf, Bv4_079100_njay, Bv4_079660_uwpd, Bv4_081300_apqo, Bv4_081600_apqy, Bv4_083160_sqec, Bv4_083220_jyko, Bv4_084371z1024, Bv4_084511z1031, Bv4_085740_dhhk, Bv4_086101z1072, Bv4_087440_twas, Bv4_087830_axmy, Bv4_088860_xqhp, Bv4_091511z1145, Bv4_091760_pgtz, Bv4_092540_frad, Bv4_092690_gfgf, Bv4_092710_gpyr, Bv4_093041z1173, Bv4_093580_cxww, Bv4_093821z1185, Bv4_093861z1188, Bv4_094660_eztg,
Bv4_095340_cxsz, Bv4_096510_zyeg, Bv5_098030_aoom, Bv5_098910_tosq, Bv5_099070_ynuy, Bv5_099280_kcth, Bv5_099540_mdqz, Bv5_099610_gysm, Bv5_101670_xpru, Bv5_104020_ujut, Bv5_105030_epem, Bv5_105110_crua, Bv5_105600_hjgh, Bv5_105631z1363, Bv5_105720_xiyd, Bv5_106150_qehe, Bv5_106280_zmep, Bv5_107791z1401, Bv5_107900_ceni, Bv5_108140_tjch, Bv5_108160_idhp, Bv5_108340_uoqe, Bv5_108381z1416, Bv5_109500_srsf, Bv5_111100_tepp,
Bv5_111500_qset, Bv5_111830_kcms, Bv5_112370_axtr, Bv5_112490_jhwr, Bv5_112840_uhoy, Bv5_113870_adhy, Bv5_114310_fqgf, Bv5_114420_kcwp, Bv5_115460_irxd, Bv5_115670_jkio, Bv5_117310_pccq, Bv5_117731z1651, Bv5_119530_ycqg, Bv5_121500_wgkd, Bv5_122550_anjp, Bv5_122590_iwym, Bv5_123370_phyi, Bv5_123860_xeht, Bv5_124031z1690, Bv5_124420_noeg, Bv5_124440_ofsn, Bv5_124680_rnqu, Bv5_125251z1734, Bv5_125410_knsa, Bv5_126391z1769,
Bv5_126430_ujxr, Bv5_126450_aynx, Bv5_127120_xqhw, Bv6_127750_mknh, Bv6_130140_jdqp, Bv6_130850_hfat, Bv6_131100_fnux, Bv6_134040_uaxm, Bv6_134470_cntf, Bv6_134770_pkma, Bv6_135590_xnqy, Bv6_135750_rfqt, Bv6_137010_taod, Bv6_138360_rrrh, Bv6_138380_kjqf, Bv6_138400_whec, Bv6_138511z1852, Bv6_138620_phhj, Bv6_138961z1863, Bv6_139040_psxp, Bv6_139240_fegd, Bv6_139270_nryx, Bv6_139860_mqpz, Bv6_141110_ycim, Bv6_141250_hkmu,
Bv6_142371z1967, Bv6_142381z1972, Bv6_142570_jxeg, Bv6_143620_cnch, Bv6_144180_imzi, Bv6_144291z2053, Bv6_144470_muac, Bv6_144960_eptf, Bv6_145110_fnhu, Bv6_145850_tosf, Bv6_147320_njix, Bv6_147460_qofw, Bv6_148040_jcpx, Bv6_148500_cagy, Bv6_148530_rxfs, Bv6_149020_tdds, Bv6_149920_nznq, Bv6_150400_znhd, Bv6_150980_eodk, Bv6_151560_tgpf, Bv6_151650_xqiq, Bv6_152620_itfs, Bv6_154010_aich, Bv6_155410_icyz, Bv7_156770_rgsj,
Bv7_157640_stra, Bv7_158070_naqm, Bv7_158280_rcod, Bv7_159690_wwaz, Bv7_160080_xqpw, Bv7_160820_tzyj, Bv7_161111z2309, Bv7_161311z2318, Bv7_162180_szrz, Bv7_162270_todi, Bv7_162550_kofy, Bv7_162570_jsyr, Bv7_163691z2379, Bv7_163830_oyxc, Bv7_164000_fgsn, Bv7_164011z2395, Bv7_164311z2411, Bv7_164390_fxcc, Bv7_164581z2426, Bv7_165700_gryi, Bv7_166160_hftr, Bv7_166271z2510, Bv7_166570_igiw, Bv7_166670_maiz, Bv7_167091z2538,
Bv7_168150_rpgs, Bv7_168290_dfwo, Bv7_169630_gsed, Bv7_169670_rimr, Bv7_171130_aeas, Bv7_171740_dofm, Bv7_172280_mipw, Bv7_173530_pcdi, Bv7_173850_qioi, Bv7_174300_nrqq, Bv7_174560_ynzf, Bv7_175760_ijdh, Bv7_176330_yoqe, Bv7_176730_nrmd, Bv7_176860_dyfr, Bv7_176990_iyqa, Bv7_177830_tprw, Bv7_178050_meus, Bv7_178570_rwjz, Bv7_178741z2651, Bv7_178750_hyug, Bv7_179580_pnyz, Bv8_181350_ouaf, Bv8_182630_efmo, Bv8_185030_xhua,
Bv8_185111z2725, Bv8_185421z2729, Bv8_186000_dpty, Bv8_186650_iaui, Bv8_187150_ntzf, Bv8_187690_rjam, Bv8_187990_zxui, Bv8_188121z2823, Bv8_188330_dgxr, Bv8_188450_dxrm, Bv8_188650_ocej, Bv8_189340_keyu, Bv8_189860_jukz, Bv8_189981z2894, Bv8_190510_hnhm, Bv8_191780_xjma, Bv8_192730_acrr, Bv8_193920_wipw, Bv8_193990_hpwn, Bv8_194570_twcr, Bv8_194850_rqtm, Bv8_195870_rfyd, Bv8_196261z2938, Bv8_196520_eqtd, Bv8_196730_uzpt,
Bv8_197210_xcjq, Bv8_197440_jnqo, Bv8_198980_esye, Bv8_199530_hdrr, Bv8_199730_swix, Bv8_200200_iahh, Bv8_200460_watq, Bv8_201950_rakx, Bv8_201971z3007, Bv9_203710_siot, Bv9_205231z3053, Bv9_205310_zyqz, Bv9_205460_crqt, Bv9_205800_nsqu, Bv9_205880_qpgc, Bv9_206060_tsna, Bv9_206330_dkhx, Bv9_207480_tipq, Bv9_207690_djmi, Bv9_207820_hxjx, Bv9_208321z3156, Bv9_208651z3168, Bv9_208740_spzu, Bv9_209610_zafa, Bv9_209720_nhtt,
Bv9_209920_ihrd, Bv9_210000_hskh, Bv9_210540_qwyq, Bv9_211330_quws, Bv9_211430_oict, Bv9_213291z3291, Bv9_213840_goma, Bv9_214300_nfsx, Bv9_214600_itiq, Bv9_214860_sown, Bv9_214870_neae, Bv9_215360_dxfs, Bv9_215560_zqao, Bv9_215930_gjzd, Bv9_216410_wyqo, Bv9_216420_cpor, Bv9_216470_enpi, Bv9_216530_dyiq, Bv9_216640_rsoo, Bv9_216920_hwem, Bv9_216960_wegx, Bv9_217020_tkcc, Bv9_220560_zyfa, Bv9_220810_gzwu, Bv9_221420_ohea,
Bv9_222130_rhud, Bv9_222140_pnen, Bv9_222601z3334, Bv9_223950_yrns, Bv9_224470_hqwa, Bv9_225080_ssaz, Bv9_225300_jjup, Bv9_225310_xznz, Bv9_225500_xmmp, Bv9_225910_hhwt, Bv_000481z8, Bv_002071z66, Bv_003541z111, Bv_004190_wrfo, Bv_004620_pwog, Bv_005070_jjst, Bv_005110_zhcu, Bv_005190_prei, Bv_005240_zzjk, Bv_005621z170, Bv_006000_cwid, Bv_006290_kpfu, Bv_006520_rqwr, Bv_006710_gkqg, Bv_007590_xrno,
Bv_008511z266, Bv_008671z267, Bv_008840_uqxw, Bv_009210_rtie, Bv_009410_egit, Bv_009990_ymnm, Bv_011671z354, Bv_012480_pxer, Bv_012490_hrfm, Bv_013040_ymrd, Bv_013420_shis, Bv_013441z419, Bv_016160_sfod, Bv_016410_ghpp, Bv_016611z624, Bv_016760_siww, Bv_016930_ykua, Bv_016970_ccqs, Bv_017681z823, Bv_018411z955, Bv_018431z959, Bv_018621z979, Bv_019801z1276, Bv_021511z1529, Bv_024891z2219,
Bv_025461z2319, Bv_025630_qrri, Bv_026511z2558, Bv_026871z2641, Bv_026871z2642, Bv_028241z2957, Bv_029201z3179, Bv_029550_xxea, Bv_029691z3327, Bv_030940_qdmw, Bv_031231z3755, Bv_031841z3917, Bv_032561z4123, Bv_034081z4655, Bv_034220_kosj, Bv_034241z4720, Bv_034630_pipy, Bv_035041z4979, Bv_035821z5288, Bv_036371z5521, Bv_036661z5623, Bv_036701z5636, Bv_037221z5866, Bv_037401z5949, Bv_037551z6016,
Bv_037970_nxwi, Bv_038001z6219, Bv_038441z6447, Bv_038561z6495, Bv_039131z6736, Bv_039180_czaj, Bv_039861z7095, Bv_039911z7108, Bv_040111z7203, Bv_040161z7243, Bv_040331z7348, Bv_040811z7616, Bv_041521z7988, Bv_042011z8329, Bv_042971z9156, Bv_043071z9265
